Organism: Lonicera japonica
Source: MapMan bin assignment (PLAZA 5.0)

Genes assigned to this bin (2):
- Lj7A748T60
- Lj9A541T95

MapMan bin: Vesicle trafficking > Golgi-ER retrograde trafficking > Coat protein I (COPI) coatomer machinery > coat protein complex > cargo adaptor F-subcomplex > subunit beta
Identifier: 22.2.1.1.4.1
Parent bin: Vesicle trafficking > Golgi-ER retrograde trafficking > Coat protein I (COPI) coatomer machinery > coat protein complex > cargo adaptor F-subcomplex
